Organism: Mycobacterium ostraviense. Proteins placed by automatic annotation (unreviewed entries).

Sub-pathway: AMP from ADP
Step 1 of 1: adenylate kinase (EC 2.7.4.3). Genes: adk (A4G28_18295, A0A164A0Z5)
  AMP + ATP = 2 ADP [RHEA:12973]

Sub-pathway: AMP from adenine
Step 1 of 1: adenine phosphoribosyltransferase (EC 2.4.2.7). Genes: apt (A4G28_24040, A0A162CV89)
  AMP + diphosphate = 5-phospho-alpha-D-ribose 1-diphosphate + adenine [RHEA:16609]

Pathway: AMP biosynthesis via salvage pathway (purine metabolism) in Mycobacterium ostraviense.
